IMP biosynthesis via de novo pathway in Helicobacter cholecystus

Class: Purine metabolism. Proteins placed by automatic annotation (unreviewed entries).

Sub-pathway: IMP from 5-formamido-1-(5-phospho-D-ribosyl)imidazole-4-carboxamide
Step 1 of 1: IMP cyclohydrolase (EC 3.5.4.10); phosphoribosylaminoimidazolecarboxamide formyltransferase (EC 2.1.2.3). Genes: purH (CQA62_01535, A0A3D8IXY3)
  IMP + H2O = 5-formamido-1-(5-phospho-D-ribosyl)imidazole-4-carboxamide [RHEA:18445]
  (6R)-10-formyltetrahydrofolate + 5-amino-1-(5-phospho-beta-D-ribosyl)imidazole-4-carboxamide = 5-formamido-1-(5-phospho-D-ribosyl)imidazole-4-carboxamide + (6S)-5,6,7,8-tetrahydrofolate [RHEA:22192]

Sub-pathway: N(1)-(5-phospho-D-ribosyl)glycinamide from 5-phospho-alpha-D-ribose 1-diphosphate
Step 1 of 2: amidophosphoribosyltransferase (EC 2.4.2.14). Genes: purF (CQA62_04405, A0A3D8IUW8)
  5-phospho-beta-D-ribosylamine + L-glutamate + diphosphate = 5-phospho-alpha-D-ribose 1-diphosphate + L-glutamine + H2O [RHEA:14905]
Step 2 of 2: phosphoribosylamine--glycine ligase (EC 6.3.4.13). Genes: purD (CQA62_02455, A0A3D8IX18)
  5-phospho-beta-D-ribosylamine + glycine + ATP = N(1)-(5-phospho-beta-D-ribosyl)glycinamide + ADP + phosphate + H(+) [RHEA:17453]

Sub-pathway: N(2)-formyl-N(1)-(5-phospho-D-ribosyl)glycinamide from N(1)-(5-phospho-D-ribosyl)glycinamide (10-formyl THF route)
Step 1 of 1: phosphoribosylglycinamide formyltransferase 1 (EC 2.1.2.2). Genes: purN (CQA62_02300, A0A3D8IY72)
  N(1)-(5-phospho-beta-D-ribosyl)glycinamide + (6R)-10-formyltetrahydrofolate = N(2)-formyl-N(1)-(5-phospho-beta-D-ribosyl)glycinamide + (6S)-5,6,7,8-tetrahydrofolate + H(+) [RHEA:15053]

Sub-pathway: 5-amino-1-(5-phospho-D-ribosyl)imidazole from N(2)-formyl-N(1)-(5-phospho-D-ribosyl)glycinamide
Step 1 of 2: phosphoribosylformylglycinamidine synthase (EC 6.3.5.3). Genes: purL (CQA62_05155, A0A3D8IU17), purS (CQA62_05895, A0A3D8IUF9)
  N(2)-formyl-N(1)-(5-phospho-beta-D-ribosyl)glycinamide + L-glutamine + ATP + H2O = 2-formamido-N(1)-(5-O-phospho-beta-D-ribosyl)acetamidine + L-glutamate + ADP + phosphate + H(+) [RHEA:17129]
Step 1 of 2: phosphoribosylformylglycinamidine synthase (EC 6.3.5.3); glutaminase (EC 3.5.1.2). Genes: purQ (CQA62_05890, A0A3D8ITU3)
  N(2)-formyl-N(1)-(5-phospho-beta-D-ribosyl)glycinamide + L-glutamine + ATP + H2O = 2-formamido-N(1)-(5-O-phospho-beta-D-ribosyl)acetamidine + L-glutamate + ADP + phosphate + H(+) [RHEA:17129]
  L-glutamine + H2O = L-glutamate + NH4(+) [RHEA:15889]
Step 2 of 2: phosphoribosylformylglycinamidine cyclo-ligase (EC 6.3.3.1). Genes: purM (CQA62_00570, A0A3D8IY94)
  2-formamido-N(1)-(5-O-phospho-beta-D-ribosyl)acetamidine + ATP = 5-amino-1-(5-phospho-beta-D-ribosyl)imidazole + ADP + phosphate + H(+) [RHEA:23032]

Sub-pathway: 5-amino-1-(5-phospho-D-ribosyl)imidazole-4-carboxylate from 5-amino-1-(5-phospho-D-ribosyl)imidazole (N5-CAIR route)
Step 2 of 2: 5-(carboxyamino)imidazole ribonucleotide mutase (EC 5.4.99.18). Genes: purE (CQA62_00425, A0A3D8IZ68)
  5-carboxyamino-1-(5-phospho-D-ribosyl)imidazole + H(+) = 5-amino-1-(5-phospho-D-ribosyl)imidazole-4-carboxylate [RHEA:13193]

Sub-pathway: 5-amino-1-(5-phospho-D-ribosyl)imidazole-4-carboxamide from 5-amino-1-(5-phospho-D-ribosyl)imidazole-4-carboxylate
Step 1 of 2: phosphoribosylaminoimidazolesuccinocarboxamide synthase (EC 6.3.2.6). Genes: purC (CQA62_05900, A0A3D8IVH1)
  5-amino-1-(5-phospho-D-ribosyl)imidazole-4-carboxylate + L-aspartate + ATP = (2S)-2-[5-amino-1-(5-phospho-beta-D-ribosyl)imidazole-4-carboxamido]succinate + ADP + phosphate + 2 H(+) [RHEA:22628]
Step 2 of 2: adenylosuccinate lyase (EC 4.3.2.2). Genes: CQA62_06530 (A0A3D8IT02)
  (2S)-2-[5-amino-1-(5-phospho-beta-D-ribosyl)imidazole-4-carboxamido]succinate = 5-amino-1-(5-phospho-beta-D-ribosyl)imidazole-4-carboxamide + fumarate [RHEA:23920]
  N(6)-(1,2-dicarboxyethyl)-AMP = fumarate + AMP [RHEA:16853]

Sub-pathway: formate from 10-formyl-5,6,7,8-tetrahydrofolate
Step 1 of 1: formyltetrahydrofolate deformylase (EC 3.5.1.10). Genes: purU (CQA62_02245, A0A3D8IY61)
  (6R)-10-formyltetrahydrofolate + H2O = (6S)-5,6,7,8-tetrahydrofolate + formate + H(+) [RHEA:19833]
